Pathway: O-Antigen nucleotide sugar biosynthesis - Nocardiopsis flavescens
KEGG pathway nfe00541
Organism: Nocardiopsis flavescens (Prokaryotes > Bacteria > Actinomycetota > Nocardiopsis)
Projected from a reference pathway through KEGG orthologs, so not all of it need apply to this organism.
Only part of this genome's gene assignments is listed here.
Class: Metabolism > Glycan biosynthesis and metabolism

Reactions
  D-Glucose 1-phosphate => dTDP-glucose. dTTP + D-Glucose 1-phosphate <=> Diphosphate + dTDP-glucose (R02328, EC 2.7.7.24). Catalysed by glucose-1-phosphate thymidylyltransferase: HUT17_04690.
  D-Glucose 1-phosphate <=> UDP-glucose. UTP + D-Glucose 1-phosphate <=> Diphosphate + UDP-glucose (R00289, EC 2.7.7.9). Catalysed by UTP--glucose-1-phosphate uridylyltransferase: galU (HUT17_04240).
